# RNA biosynthesis > transcriptional regulation > NF-Y transcription factor complex

Organism: Sorghum bicolor
Source: MapMan bin assignment (PLAZA 5.0)

RNA biosynthesis > transcriptional regulation > NF-Y transcription factor complex > component NF-YA (9):
LOC110430629, LOC8059799, LOC8062205, LOC8070158, LOC8071483, LOC8079173, LOC8080415, LOC8081931, LOC8086423

RNA biosynthesis > transcriptional regulation > NF-Y transcription factor complex > component NF-YB (12):
- LOC8057758 (nuclear transcription factor Y subunit B-3)
- LOC8069671 (nuclear transcription factor Y subunit B-11)
- LOC8077710 (nuclear transcription factor Y subunit B-1)
- LOC8076401 (nuclear transcription factor Y subunit B-10)
- LOC8068424 (nuclear transcription factor Y subunit B-3)
- LOC8062279 (nuclear transcription factor Y subunit B-1)
- LOC8070049 (nuclear transcription factor Y subunit B-8)
- LOC8064702 (nuclear transcription factor Y subunit B-4)
- LOC8077711 (nuclear transcription factor Y subunit B-2)
- LOC8079169 (nuclear transcription factor Y subunit B-10)
- LOC110430024 (nuclear transcription factor Y subunit B)
- LOC8062277 (transcriptional activator hap3)

RNA biosynthesis > transcriptional regulation > NF-Y transcription factor complex > component NF-YC (7):
- LOC110431645 (nuclear transcription factor Y subunit C-2-like)
- LOC8055845 (nuclear transcription factor Y subunit C-6)
- LOC8061586 (nuclear transcription factor Y subunit C-4)
- LOC8067022 (nuclear transcription factor Y subunit C-6)
- LOC8071112 (nuclear transcription factor Y subunit C-4)
- LOC8071148 (nuclear transcription factor Y subunit C-3)
- LOC8085894 (nuclear transcription factor Y subunit C-2)

Identifier: 15.5.49
Parent bin: RNA biosynthesis > transcriptional regulation
Child terms with annotated genes: RNA biosynthesis > transcriptional regulation > NF-Y transcription factor complex > component NF-YA (9); RNA biosynthesis > transcriptional regulation > NF-Y transcription factor complex > component NF-YB (12); RNA biosynthesis > transcriptional regulation > NF-Y transcription factor complex > component NF-YC (7)
